Organism: Rheinheimera lutimaris. Proteins placed by automatic annotation (unreviewed entries).

Sub-pathway: (S)-dihydroorotate from bicarbonate
Step 1 of 3: carbamoyl-phosphate synthase (glutamine-hydrolyzing) (EC 6.3.5.5); glutaminase (EC 3.5.1.2). Genes: carA (HRH59_13985, A0A7Y5ASC9)
  hydrogencarbonate + L-glutamine + 2 ATP + H2O = carbamoyl phosphate + L-glutamate + 2 ADP + phosphate + 2 H(+) [RHEA:18633]
  L-glutamine + H2O = L-glutamate + NH4(+) [RHEA:15889]
Step 1 of 3: carbamoyl-phosphate synthase (glutamine-hydrolyzing) (EC 6.3.5.5); carbamoyl-phosphate synthase (ammonia) (EC 6.3.4.16). Genes: carB (HRH59_13990, A0A7Y5ASD7)
  hydrogencarbonate + L-glutamine + 2 ATP + H2O = carbamoyl phosphate + L-glutamate + 2 ADP + phosphate + 2 H(+) [RHEA:18633]
  hydrogencarbonate + NH4(+) + 2 ATP = carbamoyl phosphate + 2 ADP + phosphate + 2 H(+) [RHEA:18029]
Step 2 of 3: aspartate carbamoyltransferase (EC 2.1.3.2). Genes: HRH59_00260 (A0A7Y5AMB2)
  carbamoyl phosphate + L-aspartate = N-carbamoyl-L-aspartate + phosphate + H(+) [RHEA:20013]
Step 3 of 3: dihydroorotase (EC 3.5.2.3). Genes: pyrC (HRH59_03540, A0A7Y5EHE0)
  (S)-dihydroorotate + H2O = N-carbamoyl-L-aspartate + H(+) [RHEA:24296]

Sub-pathway: orotate from (S)-dihydroorotate (quinone route)
Step 1 of 1: dihydroorotate dehydrogenase (quinone) (EC 1.3.5.2). Genes: pyrD (HRH59_11060, A0A7Y5ARP4)
  (S)-dihydroorotate + a quinone = orotate + a quinol [RHEA:30187]

Sub-pathway: UMP from orotate
Step 1 of 2: orotate phosphoribosyltransferase (EC 2.4.2.10). Genes: pyrE (HRH59_13660, A0A7Y5ATB5)
  orotidine 5'-phosphate + diphosphate = orotate + 5-phospho-alpha-D-ribose 1-diphosphate [RHEA:10380]
Step 2 of 2: orotidine-5'-phosphate decarboxylase (EC 4.1.1.23). Genes: pyrF (HRH59_08430, A0A7Y5EHL1)
  orotidine 5'-phosphate + H(+) = UMP + CO2 [RHEA:11596]

Pathway: UMP biosynthesis via de novo pathway (pyrimidine metabolism) in Rheinheimera lutimaris.
